# Biotin metabolism - Drosophila grimshawi
KEGG pathway dgr00780
Organism: Drosophila grimshawi (Eukaryotes > Animals > Insects > Diptera)
The steps and any description are KEGG's general ones. This genome's genes are matched to them by orthology.
Class: Metabolism > Metabolism of cofactors and vitamins

Reactions
* Malonyl-[acp] methyl ester => 3-Ketoglutaryl-[acp] methyl ester. Malonyl-[acp] methyl ester + Malonyl-[acyl-carrier protein] <=> 3-Ketoglutaryl-[acp] methyl ester + CO2 + Acyl-carrier protein (R10115, EC 2.3.1.179). Catalysed by 3-oxoacyl-[acyl-carrier-protein] synthase II: 6563045.
* Glutaryl-[acp] methyl ester => 3-Ketopimeloyl-[acp] methyl ester. Glutaryl-[acp] methyl ester + Malonyl-[acyl-carrier protein] <=> 3-Ketopimeloyl-[acp] methyl ester + CO2 + Acyl-carrier protein (R10119, EC 2.3.1.179). Catalysed by 3-oxoacyl-[acyl-carrier-protein] synthase II: 6563045.
* Biotin => Biotinyl-5'-AMP. ATP + Biotin <=> Diphosphate + Biotinyl-5'-AMP (R01074, EC 6.3.4.10, 6.3.4.11, 6.3.4.15, 6.3.4.9). Catalysed by biotin---protein ligase: Hcs (6563879).
* Biotinyl-5'-AMP => Holo-[carboxylase]. Biotinyl-5'-AMP + Apo-[carboxylase] <=> AMP + Holo-[carboxylase] (R05145, EC 6.3.4.10, 6.3.4.11, 6.3.4.15, 6.3.4.9). Catalysed by biotin---protein ligase: Hcs.
* Biocytin => L-Lysine + Biotin. Biocytin + H2O <=> Biotin + L-Lysine (R01077, EC 3.5.1.12). Catalysed by biotinidase: 6565785.
